Arginine and proline metabolism in Shewanella sediminis HAW EB3
Subsystem of EMBL GEMs Shewanella sediminis HAW EB3, a genome-scale metabolic model of Shewanella sediminis HAW EB3. It holds 38 reactions and 35 genes.
The model file names no subsystems; reactions are grouped by the subsystem or pathway that their identifiers have in BiGG, VMH, KEGG or MetaCyc, so a group may be only a fragment of its pathway.

1. Acetylornithine deacetylase (ACODA), EC 3.5.1.16
   N2-Acetyl-L-ornithine + H2O → Acetate + Ornithine  (cytosol)
   Genes: WP_012144610.1

2. Ornithine carbamoyltransferase (OCBT), EC 2.1.3.3
   Carbamoyl phosphate + Ornithine ⇌ L-Citrulline + H+ + Phosphate  (cytosol)
   Genes: WP_012144607.1

3. Argininosuccinate synthase (ARGSS), EC 6.3.4.5
   L-Aspartate + ATP + L-Citrulline → AMP + N(omega)-(L-Arginino)succinate + H+ + Diphosphate  (cytosol)
   Genes: WP_012144605.1 or WP_012144606.1

4. Argininosuccinate lyase (ARGSL), EC 4.3.2.1
   N(omega)-(L-Arginino)succinate ⇌ L-Arginine + Fumarate  (cytosol)
   Genes: WP_012144605.1

5. Arginine decarboxylase (ARGDC), EC 4.1.1.19
   L-Arginine + H+ → Agmatine + CO2  (cytosol)
   Genes: WP_012142948.1

6. Agmatinase (AGMT), EC 3.5.3.11
   Agmatine + H2O → Putrescine + Urea  (cytosol)
   Genes: WP_012142946.1

7. Putrescine Transaminase (PTRCTA), EC 2.6.1.82
   2-Oxoglutarate + Putrescine → 4-Aminobutanal + L-Glutamate  (cytosol)
   Genes: WP_012142591.1

8. N-acetylglutamate synthase (ACGS), EC 2.3.1.1
   Acetyl-CoA + L-Glutamate → N-Acetyl-L-glutamate + CoA + H+  (cytosol)
   Genes: WP_012140738.1

9. Acetylglutamate kinase (ACGK), EC 2.7.2.8
   N-Acetyl-L-glutamate + ATP → N-Acetyl-L-glutamyl 5-phosphate + ADP  (cytosol)
   Genes: WP_041421868.1

10. N-acetyl-g-glutamyl-phosphate reductase (AGPR), EC 1.2.1.38
   N-Acetyl-L-glutamate 5-semialdehyde + NADP+ + Phosphate ⇌ N-Acetyl-L-glutamyl 5-phosphate + H+ + NADPH  (cytosol)
   Genes: WP_012144609.1

11. Acetylornithine transaminase (ACOTA), EC 2.6.1.11
   N2-Acetyl-L-ornithine + 2-Oxoglutarate ⇌ N-Acetyl-L-glutamate 5-semialdehyde + L-Glutamate  (cytosol)
   Genes: WP_012141156.1

12. N-acetylornithine deacetylase (NACODA)
   N-Acetyl-L-glutamate 5-semialdehyde + H2O → Acetate + L-Glutamate 5-semialdehyde  (cytosol)
   Genes: WP_012144610.1

13. L-glutamate 5-semialdehyde dehydratase (spontaneous) (G5SADs)
   L-Glutamate 5-semialdehyde → 1-Pyrroline-5-carboxylate + H+ + H2O  (cytosol)
   Genes: none (spontaneous)

14. 1-pyrroline-5-carboxylate dehydrogenase (P5CD), EC 1.5.1.12
   1-Pyrroline-5-carboxylate + 2 H2O + NAD+ → L-Glutamate + H+ + NADH  (cytosol)
   Genes: WP_041421830.1

15. Glutamate 5-kinase (GLU5K), EC 2.7.2.11
   ATP + L-Glutamate → ADP + L-Glutamate 5-phosphate  (cytosol)
   Genes: WP_012143750.1

16. Glutamate-5-semialdehyde dehydrogenase (G5SD), EC 1.2.1.41
   L-Glutamate 5-phosphate + H+ + NADPH → L-Glutamate 5-semialdehyde + NADP+ + Phosphate  (cytosol)
   Genes: WP_012143749.1

17. Pyrroline-5-carboxylate reductase (P5CR), EC 1.5.1.2
   1-Pyrroline-5-carboxylate + 2 H+ + NADPH → NADP+ + L-Proline  (cytosol)
   Genes: WP_012141578.1

18. Proline dehydrogenase (PROD2), EC 1.5.99.8
   FAD + L-Proline → 1-Pyrroline-5-carboxylate + FADH2 + H+  (cytosol)
   Genes: WP_041421830.1

19. Spermidine synthase (SPMS), EC 2.5.1.16
   S-Adenosylmethioninamine + Putrescine → 5-Methylthioadenosine + H+ + Spermidine  (cytosol)
   Genes: WP_041422354.1

20. Methylthioadenosine nucleosidase (MTAN), EC 3.2.2.9
   5-Methylthioadenosine + H2O → 5-Methylthio-D-ribose + Adenine  (cytosol)
   Genes: WP_012141462.1 or WP_012143992.1

21. L Arginine pyruvate transaminase (ARUH), EC 2.6.1.84
   L-Arginine + Pyruvate ⇌ L-Alanine + 2-Oxoarginine  (cytosol)

22. Oxoarginine decarboxylase (OARGDC), EC 4.1.1.75
   H+ + 2-Oxoarginine → CO2 + 4-Guanidinobutanal  (cytosol)

23. 4 Guanidinobutanoate (GDBTALDH), EC 1.2.1.54
   H2O + NAD+ + 4-Guanidinobutanal → 2 H+ + NADH + 4 Guanidinobutanoate  (cytosol)
   Genes: WP_012141392.1

24. 4-Guanidinobutanoate amidinohydrolase (GUDBUTNAH), EC 3.5.3.7
   H2O + 4 Guanidinobutanoate → 4-Aminobutanoate + Urea  (cytosol)

25. 4-aminobutyrate transaminase (ABTA), EC 2.6.1.19
   4-Aminobutanoate + 2-Oxoglutarate → L-Glutamate + Succinic semialdehyde  (cytosol)
   Genes: WP_012144262.1

26. Succinate-semialdehyde dehydrogenase (NAD) (SSALx), EC 1.2.1.24
   H2O + NAD+ + Succinic semialdehyde → 2 H+ + NADH + Succinate  (cytosol)
   Genes: WP_012142871.1 or WP_012144263.1

27. Succinate-semialdehyde dehydrogenase (NADP) (SSALy), EC 1.2.1.79
   H2O + NADP+ + Succinic semialdehyde → 2 H+ + NADPH + Succinate  (cytosol)
   Genes: WP_012142871.1 or WP_012144263.1

28. Arginine succinyltransferase (AST), EC 2.3.1.109
   L-Arginine + Succinyl-CoA → CoA + H+ + N2-Succinyl-L-arginine  (cytosol)
   Genes: WP_012141157.1

29. Succinylarginine dihydrolase (SADH), EC 3.5.3.23
   2 H+ + 2 H2O + N2-Succinyl-L-arginine → CO2 + 2 Ammonium + N2-Succinyl-L-ornithine  (cytosol)
   Genes: WP_012141156.1 or WP_012143179.1

30. Succinylornithine transaminase (SOTA), EC 2.6.1.81
   2-Oxoglutarate + N2-Succinyl-L-ornithine → L-Glutamate + N2-Succinyl-L-glutamate 5-semialdehyde  (cytosol)
   Genes: WP_012141156.1

31. Succinylglutamic semialdehyde dehydrogenase (SGSAD), EC 1.2.1.71
   H2O + NAD+ + N2-Succinyl-L-glutamate 5-semialdehyde → 2 H+ + NADH + N2-Succinyl-L-glutamate  (cytosol)
   Genes: WP_012141158.1

32. Succinylglutamate desuccinylase (SGDS), EC 3.5.1.96
   H2O + N2-Succinyl-L-glutamate → L-Glutamate + Succinate  (cytosol)
   Genes: WP_012142674.1

33. Ornithine cyclodeaminase (ORNCD), EC 4.3.1.12
   Ornithine → Ammonium + L-Proline  (cytosol)
   Genes: WP_012143837.1

34. Ornithine transaminase (ORNTA), EC 2.6.1.13
   2-Oxoglutarate + Ornithine → L-Glutamate + L-Glutamate 5-semialdehyde  (cytosol)
   Genes: WP_012142591.1

35. Adenosylmethionine decarboxylase (ADMDC), EC 4.1.1.50
   S-Adenosyl-L-methionine + H+ → S-Adenosylmethioninamine + CO2  (cytosol)
   Genes: WP_012142947.1

36. Aminopeptidase (pro-gly) (AMPTASEPG)
   H2O + L-Prolinylglycine → Glycine + L-Proline  (cytosol)
   Genes: WP_012141361.1 or WP_012142824.1 or WP_012143755.1 or WP_012144231.1

37. Arginine decarboxylase (ARGDCpp), EC 4.1.1.19
   L-Arginine + H+ → Agmatine + CO2  (periplasm)
   Genes: WP_012142948.1

38. Carbamoyl-phosphate synthase (glutamine-hydrolysing) (CBPS), EC 6.3.5.5
   2 ATP + L-Glutamine + H2O + Bicarbonate → 2 ADP + Carbamoyl phosphate + L-Glutamate + 2 H+ + Phosphate  (cytosol)
   Genes: WP_012141436.1 or WP_012143737.1 or WP_012143738.1 or (WP_012143737.1 and WP_012143738.1)

Genes: WP_012144262.1, WP_041421868.1, WP_012140738.1, WP_012144610.1, WP_012141156.1, WP_012142947.1, WP_012142946.1, WP_012144609.1, WP_012141361.1, WP_012142824.1, WP_012143755.1, WP_012144231.1, WP_012142948.1, WP_012144605.1, WP_012144606.1, WP_012141157.1, WP_012141436.1, WP_012143737.1, WP_012143738.1, WP_012143749.1, WP_012141392.1, WP_012143750.1, WP_012141462.1, WP_012143992.1, WP_012144607.1, WP_012143837.1, WP_012142591.1, WP_041421830.1, WP_012141578.1, WP_012143179.1, WP_012142674.1, WP_012141158.1, WP_041422354.1, WP_012142871.1, WP_012144263.1